Pentose phosphate pathway in Euryhalocaulis caribicus JL2009
Subsystem of EMBL GEMs Euryhalocaulis caribicus JL2009, a genome-scale metabolic model of Euryhalocaulis caribicus JL2009. It holds 6 reactions and 5 genes.
The model file names no subsystems; reactions are grouped by the subsystem or pathway that their identifiers have in BiGG, VMH, KEGG or MetaCyc, so a group may be only a fragment of its pathway.

reaction | equation | compartment | EC | gene rule | PMID
G6PI: Glucose 6 phosphate isomerase | D-Glucose 6-phosphate <-> Beta D glucose 6 phosphate | cytosol | 5.3.1.9 | WP_022698426.1 | -
RPI: Ribose-5-phosphate isomerase | Alpha-D-Ribose 5-phosphate <-> D-Ribulose 5-phosphate | cytosol | 5.3.1.6 | WP_022696593.1 | -
RPE: Ribulose 5-phosphate 3-epimerase | D-Ribulose 5-phosphate <-> D-Xylulose 5-phosphate | cytosol | 5.1.3.1 | WP_027068475.1 | -
TKT1: Transketolase | Alpha-D-Ribose 5-phosphate + D-Xylulose 5-phosphate <-> Glyceraldehyde 3-phosphate + Sedoheptulose 7-phosphate | cytosol | 2.2.1.1 | WP_022697557.1 | -
TALA: Transaldolase | Glyceraldehyde 3-phosphate + Sedoheptulose 7-phosphate <-> D-Erythrose 4-phosphate + D-Fructose 6-phosphate | cytosol | 2.2.1.2 | WP_022698361.1 | -
TKT2: Transketolase | D-Erythrose 4-phosphate + D-Xylulose 5-phosphate <-> D-Fructose 6-phosphate + Glyceraldehyde 3-phosphate | cytosol | 2.2.1.1 | WP_022697557.1 | -